Pathway: Cysteine and methionine metabolism - Streptococcus urinalis
KEGG pathway surn00270
Organism: Streptococcus urinalis (Prokaryotes > Bacteria > Bacilli > Streptococcus)
The steps and any description are KEGG's general ones. This genome's genes are matched to them by orthology.
Class: Metabolism > Amino acid metabolism

## Cysteine biosynthesis, serine => cysteine (module M00021, complete in this genome)
1) L-Serine <=> O-Acetyl-L-serine. L-Serine + Acetyl-CoA <=> O-Acetyl-L-serine + CoA (R00586, EC 2.3.1.30). Catalysed by serine O-acetyltransferase: cysE (NCTC13766_01873).
2) O-Acetyl-L-serine + Hydrogen sulfide => L-Cysteine. O-Acetyl-L-serine + Hydrogen sulfide <=> L-Cysteine + Acetate (R00897, EC 2.5.1.47). Catalysed by cysteine synthase: cysK (NCTC13766_00469).

## Methionine biosynthesis, aspartate => homoserine => methionine (module M00017, partly present)
1) L-Aspartate => 4-Phospho-L-aspartate. ATP + L-Aspartate <=> ADP + 4-Phospho-L-aspartate (R00480, EC 2.7.2.4). Catalysed by aspartate kinase: thrA (NCTC13766_01809).
2) 4-Phospho-L-aspartate => L-Aspartate 4-semialdehyde. L-Aspartate 4-semialdehyde + Orthophosphate + NADP+ <=> 4-Phospho-L-aspartate + NADPH + H+ (R02291, EC 1.2.1.11). Catalysed by aspartate-semialdehyde dehydrogenase: asd (NCTC13766_01194).
3) L-Aspartate 4-semialdehyde <=> L-Homoserine. L-Homoserine + NAD+ <=> L-Aspartate 4-semialdehyde + NADH + H+ (R01773, EC 1.1.1.3). Catalysed by homoserine dehydrogenase: hom (NCTC13766_01011). Alternatively: L-Homoserine + NADP+ <=> L-Aspartate 4-semialdehyde + NADPH + H+ (R01775, EC 1.1.1.3). Catalysed by homoserine dehydrogenase: hom.
4) L-Homoserine <=> O-Succinyl-L-homoserine. Reaction R01777. No gene is listed for this step.
5) O-Succinyl-L-homoserine => L-Cystathionine. O-Succinyl-L-homoserine + L-Cysteine <=> L-Cystathionine + Succinate (R03260, EC 2.5.1.48). Catalysed by cystathionine gamma-synthase: metI_1 (NCTC13766_01695).
6) From the product of step 3: L-Homoserine => O-Phospho-L-homoserine. ATP + L-Homoserine <=> ADP + O-Phospho-L-homoserine (R01771, EC 2.7.1.39). Catalysed by homoserine kinase: thrB (NCTC13766_01012).
7) O-Phospho-L-homoserine => L-Cystathionine. Reaction R13363. No gene is listed for this step.
8) L-Cystathionine => L-Homocysteine. Reaction R01286. No gene is listed for this step.
9) L-Homocysteine => L-Methionine. Reaction R00946 or R04405. No gene is listed for this step.

## Cysteine biosynthesis, methionine => cysteine (module M00609, partly present)
1) L-Methionine => S-Adenosyl-L-methionine. Orthophosphate + Diphosphate + S-Adenosyl-L-methionine <=> ATP + L-Methionine + H2O (R00177, EC 2.5.1.6). Catalysed by S-adenosylmethionine synthetase: metK_3 (NCTC13766_01558), metK_1 (NCTC13766_00645), metK_2 (NCTC13766_00685).
2) S-Adenosyl-L-methionine => S-Adenosyl-L-homocysteine. Reaction R10404. No gene is listed for this step.
3) S-Adenosyl-L-homocysteine => S-Ribosyl-L-homocysteine. S-Adenosyl-L-homocysteine + H2O <=> S-Ribosyl-L-homocysteine + Adenine (R00194, EC 3.2.2.9). Catalysed by adenosylhomocysteine nucleosidase: mtnN (NCTC13766_01655).
4) S-Ribosyl-L-homocysteine => L-Homocysteine. S-Ribosyl-L-homocysteine <=> (S)-4,5-Dihydroxypentane-2,3-dione + L-Homocysteine (R01291, EC 4.4.1.21). Catalysed by S-ribosylhomocysteine lyase: luxS (NCTC13766_00455).
5) L-Homocysteine => L-Cystathionine. Reaction R10305. No gene is listed for this step.
6) L-Cystathionine <=> L-Cysteine. Reaction R01001. No gene is listed for this step.

## Further reactions
  5'-Methylthioadenosine => 5-Methylthio-D-ribose. 5'-Methylthioadenosine + H2O <=> Adenine + 5-Methylthio-D-ribose (R01401, EC 3.2.2.9). Catalysed by adenosylhomocysteine nucleosidase: mtnN.
  4-Methylthio-2-oxobutanoic acid <=> L-Methionine. L-Glutamine + 4-Methylthio-2-oxobutanoic acid <=> 2-Oxoglutaramate + L-Methionine (R12507, EC 2.6.1.117). Catalysed by L-glutamine---4-(methylsulfanyl)-2-oxobutanoate aminotransferase: mtnE (NCTC13766_00627).
  S-Adenosyl-L-methionine => S-Adenosyl-L-homocysteine. S-Adenosyl-L-methionine + DNA cytosine <=> S-Adenosyl-L-homocysteine + 5-Methylcytosine in DNA (R04858, EC 2.1.1.37). Catalysed by DNA (cytosine-5)-methyltransferase 1: hhaIM (NCTC13766_01552), hpaIIM (NCTC13766_01180).
  O-Acetyl-L-homoserine => L-Homocysteine. O-Acetyl-L-homoserine + Thiosulfate + Thioredoxin + H+ <=> L-Homocysteine + Sulfite + Thioredoxin disulfide + Acetate (R02026). Catalysed by cystathionine gamma-synthase: metI_1.
  O-Acetyl-L-homoserine => L-Cystathionine. O-Acetyl-L-homoserine + L-Cysteine <=> L-Cystathionine + Acetate (R03217, EC 2.5.1.48). Catalysed by cystathionine gamma-synthase: metI_1.
  O-Succinyl-L-homoserine => 2-Oxobutanoate. O-Succinyl-L-homoserine + H2O <=> 2-Oxobutanoate + Succinate + Ammonia (R00999, EC 2.5.1.48). Catalysed by cystathionine gamma-synthase: metI_1.
  2-Oxobutanoate <=> (S)-2-Aminobutanoate. (S)-2-Aminobutanoate + 2-Oxoglutarate <=> 2-Oxobutanoate + L-Glutamate (R10991, EC 2.6.1.42). Catalysed by branched-chain amino acid aminotransferase: bcaT (NCTC13766_01283).
  O-Succinyl-L-homoserine => L-Homocysteine. O-Succinyl-L-homoserine + Hydrogen sulfide <=> L-Homocysteine + Succinate (R01288, EC 2.5.1.48). Catalysed by cystathionine gamma-synthase: metI_1.
  Mercaptopyruvate => 3-Mercaptolactate. 3-Mercaptolactate + NAD+ <=> Mercaptopyruvate + NADH + H+ (R03104, EC 1.1.1.27). Catalysed by L-lactate dehydrogenase: ldhB (NCTC13766_00920), ldhA (NCTC13766_01073).
  L-Serine => Dehydroalanine. L-Serine <=> Dehydroalanine + H2O (R00590, EC 4.3.1.17). Catalysed by L-serine dehydratase: sdhA (NCTC13766_00014), sdhB (NCTC13766_00015).
  O-Phospho-L-serine <=> 3-Phosphonooxypyruvate. O-Phospho-L-serine + 2-Oxoglutarate <=> 3-Phosphonooxypyruvate + L-Glutamate (R04173, EC 2.6.1.52). Catalysed by phosphoserine aminotransferase: serC_1 (NCTC13766_01675).
  3-Phosphonooxypyruvate <=> 3-Phospho-D-glycerate. 3-Phospho-D-glycerate + NAD+ <=> 3-Phosphonooxypyruvate + NADH + H+ (R01513, EC 1.1.1.95). Catalysed by D-3-phosphoglycerate dehydrogenase / 2-oxoglutarate reductase: serA (NCTC13766_01673), hprA (NCTC13766_01851).
  O-Phospho-L-serine => L-Cysteine. O-Phospho-L-serine + Hydrogen sulfide <=> L-Cysteine + Orthophosphate (R07274, EC 2.5.1.47). Catalysed by cysteine synthase: cysK.
  L-Methionine S-oxide => L-Methionine. L-Methionine + Thioredoxin disulfide + H2O <=> L-Methionine S-oxide + Thioredoxin (R02025, EC 1.8.4.14). Catalysed by L-methionine (R)-S-oxide reductase: gaf (NCTC13766_00641).

## Modules complete in this genome
  Cysteine biosynthesis, serine => cysteine (M00021)
